A KEGG organism pathway
Organism: Kwoniella pini (Eukaryotes > Fungi > Basidiomycetes > Tremellomycetes)
The steps and any description are KEGG's general ones. This genome's genes are matched to them by orthology.

Reaction sequence 1 (genes listed for only part of it):
1) 4-Hydroxybenzoate + all-trans-Polyprenyl diphosphate => 4-Hydroxy-3-polyprenylbenzoate. all-trans-Polyprenyl diphosphate + 4-Hydroxybenzoate <=> 4-Hydroxy-3-polyprenylbenzoate + Diphosphate (R05000, EC 2.5.1.39). Catalysed by 4-hydroxybenzoate polyprenyltransferase: I206_102740 (30171464).
2) 4-Hydroxy-3-polyprenylbenzoate => 3,4-Dihydroxy-5-polyprenylbenzoate. 4-Hydroxy-3-polyprenylbenzoate + 2 Reduced [2Fe-2S] ferredoxin + Oxygen + 2 H+ <=> 3,4-Dihydroxy-5-polyprenylbenzoate + 2 Oxidized [2Fe-2S] ferredoxin + H2O (R08770, EC 1.14.15.45). Catalysed by 4-hydroxy-3-polyprenylbenzoate 5-hydroxylase / 2-methoxy-6-polyprenylphenol 4-hydroxylase: I206_105949 (30173141).
3) 3,4-Dihydroxy-5-polyprenylbenzoate => 3-Methoxy-4-hydroxy-5-polyprenylbenzoate. 3,4-Dihydroxy-5-polyprenylbenzoate + S-Adenosyl-L-methionine <=> 3-Methoxy-4-hydroxy-5-polyprenylbenzoate + S-Adenosyl-L-homocysteine (R08771, EC 2.1.1.114). Catalysed by polyprenyldihydroxybenzoate methyltransferase / 3-demethylubiquinol 3-O-methyltransferase: I206_101672 (30174728).
4) 3-Methoxy-4-hydroxy-5-polyprenylbenzoate => 2-Polyprenyl-6-methoxyphenol. 3-Methoxy-4-hydroxy-5-polyprenylbenzoate <=> 2-Polyprenyl-6-methoxyphenol + CO2 (R08772, EC 4.1.1.130). Catalysed by 4-hydroxy-3-methoxy-5-polyprenylbenzoate decarboxylase: I206_100932 (30168763).
5) 2-Polyprenyl-6-methoxyphenol => 2-Methoxy-6-all-trans-polyprenyl-1,4-benzoquinol. 2-Polyprenyl-6-methoxyphenol + 2 Reduced [2Fe-2S] ferredoxin + Oxygen + 2 H+ <=> 2-Methoxy-6-all-trans-polyprenyl-1,4-benzoquinol + 2 Oxidized [2Fe-2S] ferredoxin + H2O (R13426, EC 1.14.15.46). Catalysed by 4-hydroxy-3-polyprenylbenzoate 5-hydroxylase / 2-methoxy-6-polyprenylphenol 4-hydroxylase: I206_105949.
6) 2-Methoxy-6-all-trans-polyprenyl-1,4-benzoquinol => 5-Methoxy-2-methyl-3-(all-trans-polyprenyl)benzene-1,4-diol. S-Adenosyl-L-methionine + 2-Methoxy-6-all-trans-polyprenyl-1,4-benzoquinol <=> S-Adenosyl-L-homocysteine + 5-Methoxy-2-methyl-3-(all-trans-polyprenyl)benzene-1,4-diol (R09737, EC 2.1.1.201). Catalysed by 2-methoxy-6-polyprenyl-1,4-benzoquinol methylase: I206_104319 (30172472).
7) 5-Methoxy-2-methyl-3-(all-trans-polyprenyl)benzene-1,4-diol <=> 2-Polyprenyl-3-methyl-6-methoxy-1,4-benzoquinone. Reaction R13456. No gene is listed for this step.
8) 2-Polyprenyl-3-methyl-6-methoxy-1,4-benzoquinone => 2-Polyprenyl-3-methyl-5-hydroxy-6-methoxy-1,4-benzoquinone. 2-Polyprenyl-3-methyl-6-methoxy-1,4-benzoquinone + NADH + Oxygen <=> 2-Polyprenyl-3-methyl-5-hydroxy-6-methoxy-1,4-benzoquinone + NAD+ + H2O (R13408, EC 1.14.13.253). Catalysed by 3-demethoxyubiquinone 3-hydroxylase (NADH): I206_101645 (30174754).
9) 2-Polyprenyl-3-methyl-5-hydroxy-6-methoxy-1,4-benzoquinone <=> Ubiquinone. 2-Polyprenyl-3-methyl-5-hydroxy-6-methoxy-1,4-benzoquinone + S-Adenosyl-L-methionine <=> Ubiquinone + S-Adenosyl-L-homocysteine (R08781, EC 2.1.1.64). Catalysed by polyprenyldihydroxybenzoate methyltransferase / 3-demethylubiquinol 3-O-methyltransferase: I206_101672.

Further reactions:
- Phylloquinone => Phylloquinol. Phylloquinone + NADH + H+ <=> Phylloquinol + NAD+ (R03816, EC 1.6.5.2). Catalysed by NAD(P)H dehydrogenase (quinone): I206_103177 (30170188), I206_103176 (30170189).
- Menaquinone => Menaquinol. Menaquinone + H+ + NADH <=> Menaquinol + NAD+ (R02964, EC 1.6.5.2). Catalysed by NAD(P)H dehydrogenase (quinone): I206_103177, I206_103176.
- L-Tyrosine => 3-(4-Hydroxyphenyl)pyruvate. L-Tyrosine + 2-Oxoglutarate <=> 3-(4-Hydroxyphenyl)pyruvate + L-Glutamate (R00734, EC 2.6.1.5, 2.6.1.57). Catalysed by tyrosine aminotransferase: I206_107206 (30173618); aromatic amino acid aminotransferase I / 2-aminoadipate transaminase: I206_103345 (30170018), I206_106271 (30173466), I206_106388 (30175561).
- 2-Hexaprenyl-3-methyl-5-hydroxy-6-methoxy-1,4-benzoquinone => Ubiquinone. 2-Hexaprenyl-3-methyl-5-hydroxy-6-methoxy-1,4-benzoquinone + S-Adenosyl-L-methionine <=> Ubiquinone-6 + S-Adenosyl-L-homocysteine (R02175, EC 2.1.1.64). Catalysed by polyprenyldihydroxybenzoate methyltransferase / 3-demethylubiquinol 3-O-methyltransferase: I206_101672.
- S-Adenosyl-L-methionine + 3-Demethylubiquinone-9 <=> S-Adenosyl-L-homocysteine + Ubiquinone-9 (R07235, EC 2.1.1.64). Catalysed by polyprenyldihydroxybenzoate methyltransferase / 3-demethylubiquinol 3-O-methyltransferase: I206_101672.
- 2-Polyprenyl-6-methoxyphenol + Oxygen <=> 2-Polyprenyl-6-methoxy-1,4-benzoquinone + H2O (R08773, EC 1.14.13.-). Catalysed by 4-hydroxy-3-polyprenylbenzoate 5-hydroxylase / 2-methoxy-6-polyprenylphenol 4-hydroxylase: I206_105949.
- 2-Polyprenyl-6-methoxy-1,4-benzoquinone + S-Adenosyl-L-methionine <=> 2-Polyprenyl-3-methyl-6-methoxy-1,4-benzoquinone + S-Adenosyl-L-homocysteine (R08774). Catalysed by 2-methoxy-6-polyprenyl-1,4-benzoquinol methylase: I206_104319.

The pathway described above: Ubiquinone and other terpenoid-quinone biosynthesis - Kwoniella pini
KEGG pathway kpin00130
Class: Metabolism > Metabolism of cofactors and vitamins

Ubiquinone (UQ), also called coenzyme Q, and plastoquinone (PQ) are electron carriers in oxidative phosphorylation and photosynthesis, respectively. The quinoid nucleus of ubiquinone is derived from the shikimate pathway; 4-hydroxybenzoate is directly formed from chorismate in bacteria, while it can be formed from either chorismate or tyrosine in yeast. The following biosynthesis of terpenoid moiety involves reactions of prenylation, decarboxylation, and three hydroxylations alternating with three methylations. The order of these reactions are somewhat different between bacteria and yeast. Phylloquinone (vitamin K1), menaquinone (vitamin K2), and tocopherol (vitamin E) are fat-soluble vitamins. Phylloquinone is a compound present in all photosynthetic plants serving as a cofactor for photosystem I-mediated electron transport. Menaquinone is an obligatory component of the electron-transfer pathway in bacteria.

Modules complete in this genome:
- Ubiquinone biosynthesis, eukaryotes, 4-hydroxybenzoate + polyprenyl-PP => ubiquinone (M00128)
